A KEGG organism pathway
Organism: Lagenorhynchus albirostris (white-beaked dolphin) (Eukaryotes > Animals > Mammals > Artiodactyla)
Genes are placed on KEGG's reference pathway by orthology. The organism may not use every step.

Reaction sequence 1
(1) Pantothenate => D-4'-Phosphopantothenate. ATP + Pantothenate <=> ADP + D-4'-Phosphopantothenate (R03018, EC 2.7.1.33). Catalysed by type II pantothenate kinase: PANK2 (132506467), PANK1 (132507252), PANK3 (132517278).
(2) D-4'-Phosphopantothenate => (R)-4'-Phosphopantothenoyl-L-cysteine. ATP + D-4'-Phosphopantothenate + L-Cysteine <=> AMP + Diphosphate + (R)-4'-Phosphopantothenoyl-L-cysteine (R04230, EC 6.3.2.51). Catalysed by phosphopantothenate---cysteine ligase (ATP): 132514880.
(3) (R)-4'-Phosphopantothenoyl-L-cysteine => Pantetheine 4'-phosphate. (R)-4'-Phosphopantothenoyl-L-cysteine <=> Pantetheine 4'-phosphate + CO2 (R03269, EC 4.1.1.36). Catalysed by phosphopantothenoylcysteine decarboxylase: PPCDC (132523323).
(4) Pantetheine 4'-phosphate <=> Dephospho-CoA. ATP + Pantetheine 4'-phosphate <=> Diphosphate + Dephospho-CoA (R03035, EC 2.7.7.3). Catalysed by phosphopantetheine adenylyltransferase / dephospho-CoA kinase: COASY (132512005).
(5) Dephospho-CoA => CoA. ATP + Dephospho-CoA <=> ADP + CoA (R00130, EC 2.7.1.24). Catalysed by phosphopantetheine adenylyltransferase / dephospho-CoA kinase: COASY.

Reaction sequence 2
(1) Uracil <=> 5,6-Dihydrouracil. 5,6-Dihydrouracil + NADP+ <=> Uracil + NADPH + H+ (R00978, EC 1.3.1.2). Catalysed by dihydropyrimidine dehydrogenase (NADP+): DPYD (132514599).
(2) 5,6-Dihydrouracil => 3-Ureidopropionate. 5,6-Dihydrouracil + H2O <=> 3-Ureidopropionate (R02269, EC 3.5.2.2). Catalysed by dihydropyrimidinase: DPYS (132507851).
(3) 3-Ureidopropionate => beta-Alanine. 3-Ureidopropionate + H2O <=> beta-Alanine + CO2 + Ammonia (R00905, EC 3.5.1.6). Catalysed by beta-ureidopropionase: UPB1 (132503932).
(4) New starting compound: Thymine => (R)-5,6-Dihydrothymine. (R)-5,6-Dihydrothymine + NADP+ <=> Thymine + NADPH + H+ (R01415, EC 1.3.1.2). Catalysed by dihydropyrimidine dehydrogenase (NADP+): DPYD.
(5) (R)-5,6-Dihydrothymine => (R)-3-Ureidoisobutyrate. (R)-5,6-Dihydrothymine + H2O <=> (R)-3-Ureidoisobutyrate (R03055, EC 3.5.2.2). Catalysed by dihydropyrimidinase: DPYS.
(6) (R)-3-Ureidoisobutyrate => (R)-3-Amino-2-methylpropanoate. (R)-3-Ureidoisobutyrate + H2O <=> (R)-3-Amino-2-methylpropanoate + CO2 + Ammonia (R04666, EC 3.5.1.6). Catalysed by beta-ureidopropionase: UPB1.

Further reactions
L-Valine <=> 3-Methyl-2-oxobutanoic acid. L-Valine + 2-Oxoglutarate <=> 3-Methyl-2-oxobutanoic acid + L-Glutamate (R01214, EC 2.6.1.42). Catalysed by branched-chain amino acid aminotransferase: BCAT2 (132509930), BCAT1 (132529059).
3-Aminopropanal => beta-Alanine. 3-Aminopropanal + NAD+ + H2O <=> beta-Alanine + NADH + H+ (R00904, EC 1.2.1.3). Catalysed by aldehyde dehydrogenase (NAD+): ALDH2 (132503843), ALDH3A2 (132510715), ALDH1B1 (132522839).
Pantetheine 4'-phosphate <=> Dephospho-CoA. Dephospho-CoA + H2O <=> Pantetheine 4'-phosphate + AMP (R03036, EC 3.6.1.9). Catalysed by ectonucleotide pyrophosphatase/phosphodiesterase family member 1/3: ENPP1 (132530266), ENPP3 (132530408).
CoA + Apo-[acyl-carrier protein] => Acyl-carrier protein + Adenosine 3',5'-bisphosphate. CoA + Apo-[acyl-carrier protein] <=> Adenosine 3',5'-bisphosphate + Acyl-carrier protein (R01625, EC 2.7.8.-). Catalysed by 4'-phosphopantetheinyl transferase: AASDHPPT (132526272).
Pantetheine => Pantetheine 4'-phosphate. ATP + Pantetheine <=> ADP + Pantetheine 4'-phosphate (R02971, EC 2.7.1.33). Catalysed by type II pantothenate kinase: PANK2, PANK1, PANK3.
N-((R)-Pantothenoyl)-L-cysteine => (R)-4'-Phosphopantothenoyl-L-cysteine. ATP + N-((R)-Pantothenoyl)-L-cysteine <=> ADP + (R)-4'-Phosphopantothenoyl-L-cysteine (R04391, EC 2.7.1.33). Catalysed by type II pantothenate kinase: PANK2, PANK1, PANK3.

The pathway described above: Pantothenate and CoA biosynthesis - Lagenorhynchus albirostris (white-beaked dolphin)
KEGG pathway lalb00770
Class: Metabolism > Metabolism of cofactors and vitamins

Modules complete in this genome
Pyrimidine degradation, uracil => beta-alanine, thymine => 3-aminoisobutanoate (M00046)
Coenzyme A biosynthesis, pantothenate => CoA (M00120)
